Arginine and proline metabolism - Leptolinea sp. HRD-7
KEGG pathway lek00330
Organism: Leptolinea sp. HRD-7 (Prokaryotes > Bacteria > Chloroflexota > Leptolinea)
The steps and any description are KEGG's general ones. This genome's genes are matched to them by orthology.
Class: Metabolism > Amino acid metabolism

Proline biosynthesis, glutamate => proline (module M00015, complete in this genome)
1. L-Glutamate => L-Glutamyl 5-phosphate. ATP + L-Glutamate <=> ADP + L-Glutamyl 5-phosphate (R00239, EC 2.7.2.11). Catalysed by glutamate 5-kinase: proB (hrd7_20800).
2. L-Glutamyl 5-phosphate => L-Glutamate 5-semialdehyde. L-Glutamate 5-semialdehyde + Orthophosphate + NADP+ <=> L-Glutamyl 5-phosphate + NADPH + H+ (R03313, EC 1.2.1.41). Catalysed by glutamate-5-semialdehyde dehydrogenase: proA (hrd7_20790).
3. L-Glutamate 5-semialdehyde <=> (S)-1-Pyrroline-5-carboxylate. L-Glutamate 5-semialdehyde <=> (S)-1-Pyrroline-5-carboxylate + H2O (R03314). Non-enzymatic.
4. (S)-1-Pyrroline-5-carboxylate <=> L-Proline. L-Proline + NADP+ <=> (S)-1-Pyrroline-5-carboxylate + NADPH + H+ (R01251, EC 1.5.1.2). Catalysed by pyrroline-5-carboxylate reductase: proC_2 (hrd7_21820).

Proline metabolism (module M00972, partly present)
1. L-Ornithine <=> L-Glutamate 5-semialdehyde. L-Ornithine + 2-Oxoglutarate <=> L-Glutamate 5-semialdehyde + L-Glutamate (R00667, EC 2.6.1.13). Catalysed by ornithine--oxo-acid transaminase: rocD (hrd7_27280).
2. L-Glutamate 5-semialdehyde <=> (S)-1-Pyrroline-5-carboxylate. L-Glutamate 5-semialdehyde <=> (S)-1-Pyrroline-5-carboxylate + H2O (R03314). Non-enzymatic.
3. (S)-1-Pyrroline-5-carboxylate <=> L-Proline. L-Proline + NAD+ <=> (S)-1-Pyrroline-5-carboxylate + NADH + H+ (R01248, EC 1.5.1.2). Catalysed by pyrroline-5-carboxylate reductase: proC_2. Alternatively: Reaction R01251 (proC_2), as in step 4 of module M00015.
4. L-Proline => (S)-1-Pyrroline-5-carboxylate. Reaction R01253. No gene is listed for this step.

Further reactions
N4-Acetylaminobutanal => 4-Acetamidobutanoate. N4-Acetylaminobutanal + NAD+ + H2O <=> 4-Acetamidobutanoate + NADH + H+ (R05050, EC 1.2.1.3). Catalysed by aldehyde dehydrogenase (NAD+): aldH (hrd7_12450).
L-Glutamate 5-semialdehyde => L-Glutamate. L-Glutamate 5-semialdehyde + NADP+ + H2O <=> L-Glutamate + NADPH + H+ (R13148, EC 1.2.1.88). Catalysed by 1-pyrroline-5-carboxylate dehydrogenase: rocA (hrd7_00280).
4-Aminobutyraldehyde => 4-Aminobutanoate. 4-Aminobutyraldehyde + NADP+ + H2O <=> 4-Aminobutanoate + NADPH + H+ (R01986, EC 1.2.1.3). Catalysed by aldehyde dehydrogenase (NAD+): aldH.
4-Aminobutyraldehyde => 4-Aminobutanoate. 4-Aminobutyraldehyde + NAD+ + H2O <=> 4-Aminobutanoate + NADH + H+ (R02549, EC 1.2.1.3). Catalysed by aldehyde dehydrogenase (NAD+): aldH.
L-Glutamate 5-semialdehyde => L-Glutamate. L-Glutamate 5-semialdehyde + NAD+ + H2O <=> L-Glutamate + NADH + H+ (R00245, EC 1.2.1.88). Catalysed by 1-pyrroline-5-carboxylate dehydrogenase: rocA.
(S)-1-Pyrroline-5-carboxylate => L-Glutamate. (S)-1-Pyrroline-5-carboxylate + NAD+ + 2 H2O <=> L-Glutamate + NADH + H+ (R00707, EC 1.2.1.88). Catalysed by 1-pyrroline-5-carboxylate dehydrogenase: rocA.
L-1-Pyrroline-3-hydroxy-5-carboxylate => Hydroxyproline. Hydroxyproline + NAD+ <=> L-1-Pyrroline-3-hydroxy-5-carboxylate + NADH + H+ (R03291, EC 1.5.1.2). Catalysed by pyrroline-5-carboxylate reductase: proC_2.
L-1-Pyrroline-3-hydroxy-5-carboxylate => Hydroxyproline. Hydroxyproline + NADP+ <=> L-1-Pyrroline-3-hydroxy-5-carboxylate + NADPH + H+ (R03293, EC 1.5.1.2). Catalysed by pyrroline-5-carboxylate reductase: proC_2.
L-4-Hydroxyglutamate semialdehyde => L-erythro-4-Hydroxyglutamate. L-erythro-4-Hydroxyglutamate + NADH + H+ <=> L-4-Hydroxyglutamate semialdehyde + NAD+ + H2O (R05051, EC 1.2.1.88). Catalysed by 1-pyrroline-5-carboxylate dehydrogenase: rocA.
L-1-Pyrroline-3-hydroxy-5-carboxylate => L-erythro-4-Hydroxyglutamate. L-1-Pyrroline-3-hydroxy-5-carboxylate + NAD+ + 2 H2O <=> L-erythro-4-Hydroxyglutamate + NADH + H+ (R04444, EC 1.2.1.88). Catalysed by 1-pyrroline-5-carboxylate dehydrogenase: rocA.
L-1-Pyrroline-3-hydroxy-5-carboxylate => L-erythro-4-Hydroxyglutamate. L-1-Pyrroline-3-hydroxy-5-carboxylate + NADP+ + 2 H2O <=> L-erythro-4-Hydroxyglutamate + NADPH + H+ (R04445, EC 1.2.1.88). Catalysed by 1-pyrroline-5-carboxylate dehydrogenase: rocA.

Modules complete in this genome
Proline biosynthesis, glutamate => proline (M00015)
